One subsystem of AGORA2 Fusobacterium necrogenes NCTC10723, a genome-scale metabolic model of Fusobacterium necrogenes NCTC10723, version 2.01: 12 reactions and 10 genes.

1. Phosphopentomutase, EC 5.4.2.-, 5.4.2.2, 5.4.2.7
   alpha-D-Ribose 1-phosphate <=> alpha-D-Ribose 5-phosphate  (cytosol)
   Genes: Fusobacterium_necrogenes_NCTC10723__.RAST.CDS.1369
   MetaNetX MNXR103115

2. Phosphoribosylpyrophosphate Synthetase, EC 2.7.6.1
   ATP + alpha-D-Ribose 5-phosphate <=> AMP + H+ + 5-Phospho-alpha-D-ribose 1-diphosphate  (cytosol)
   Genes: Fusobacterium_necrogenes_NCTC10723__.RAST.CDS.1360
   MetaNetX MNXR103215

3. Ribose-5-Phosphate Isomerase, EC 5.3.1.6
   alpha-D-Ribose 5-phosphate <=> D-ribulose 5-phosphate(2-)  (cytosol)
   Genes: Fusobacterium_necrogenes_NCTC10723__.RAST.CDS.809
   MetaNetX MNXR104084

4. Ribulose 5-Phosphate 3-Epimerase, EC 5.1.3.1
   D-ribulose 5-phosphate(2-) <=> D-xylulose 5-phosphate(2-)  (cytosol)
   Genes: Fusobacterium_necrogenes_NCTC10723__.RAST.CDS.868
   KEGG R01529; MetaNetX MNXR104083

5. Transketolase, EC 2.2.1.1
   alpha-D-Ribose 5-phosphate + D-xylulose 5-phosphate(2-) <=> Glyceraldehyde 3-phosphate + Sedoheptulose 7-phosphate  (cytosol)
   Genes: Fusobacterium_necrogenes_NCTC10723__.RAST.CDS.33 or Fusobacterium_necrogenes_NCTC10723__.RAST.CDS.32
   MetaNetX MNXR104868

6. 2-Deoxy-D-ribose-5-phosphate acetaldehyde-lyase, EC 4.1.2.4
   2-deoxy-D-ribose 5-phosphate(2-) <=> Acetaldehyde + Glyceraldehyde 3-phosphate  (cytosol)
   Genes: Fusobacterium_necrogenes_NCTC10723__.RAST.CDS.1370
   MetaNetX MNXR50871

7. Transaldolase, EC 2.2.1.2
   Glyceraldehyde 3-phosphate + Sedoheptulose 7-phosphate <=> D-Erythrose 4-phosphate + D-Fructose 6-phosphate  (cytosol)
   KEGG R01827; MetaNetX MNXR104715

8. Sedoheptulose 1,7-bisphosphate D-glyceraldehyde-3-phosphate-lyase, EC 4.1.2.13
   Sedoheptulose 1,7-bisphosphate <=> Dihydroxyacetone phosphate + D-Erythrose 4-phosphate  (cytosol)
   Genes: Fusobacterium_necrogenes_NCTC10723__.RAST.CDS.628
   MetaNetX MNXR2186

9. Transketolase, EC 2.2.1.1
   D-Erythrose 4-phosphate + D-xylulose 5-phosphate(2-) <=> D-Fructose 6-phosphate + Glyceraldehyde 3-phosphate  (cytosol)
   Genes: Fusobacterium_necrogenes_NCTC10723__.RAST.CDS.33 or Fusobacterium_necrogenes_NCTC10723__.RAST.CDS.32
   KEGG R01830; MetaNetX MNXR104869

10. ATPSedoheptulose 7-phosphate 1-phosphotransferase, EC 2.7.1.11
   ATP + Sedoheptulose 7-phosphate => ADP + H+ + Sedoheptulose 1,7-bisphosphate  (cytosol)
   Genes: Fusobacterium_necrogenes_NCTC10723__.RAST.CDS.306
   MetaNetX MNXR4174

11. Xylulokinase, EC 2.7.1.17
   ATP + D-xylulose => ADP + H+ + D-xylulose 5-phosphate(2-)  (cytosol)
   Genes: Fusobacterium_necrogenes_NCTC10723__.RAST.CDS.901
   KEGG R01639; MetaNetX MNXR105255

12. 2-Deoxy-D-Ribose 1-Phosphate 1, 5-Phosphomutase Ec:5.4.2.7
   2-Deoxy-D-ribose 1-phosphate <=> 2-deoxy-D-ribose 5-phosphate(2-)  (cytosol)
   Genes: Fusobacterium_necrogenes_NCTC10723__.RAST.CDS.1369
   MetaNetX MNXR4396

Subsystem: Pentose phosphate pathway